Vitamin B6 metabolism - Bacillus velezensis YAU B9601-Y2
KEGG pathway bqy00750
Organism: Bacillus velezensis YAU B9601-Y2 (Prokaryotes > Bacteria > Bacilli > Bacillus)
Derived from the reference map by orthology, which does not show that the pathway is active here.
Class: Metabolism > Metabolism of cofactors and vitamins

[Reactions]
* 2-Oxo-3-hydroxy-4-phosphobutanoate <=> O-Phospho-4-hydroxy-L-threonine. O-Phospho-4-hydroxy-L-threonine + 2-Oxoglutarate <=> 2-Oxo-3-hydroxy-4-phosphobutanoate + L-Glutamate (R05085, EC 2.6.1.52). Catalysed by phosphoserine aminotransferase: serC (MUS_1051).
* D-Ribose 5-phosphate + D-Glyceraldehyde 3-phosphate + L-Glutamine => Pyridoxal phosphate. D-Ribose 5-phosphate + D-Glyceraldehyde 3-phosphate + L-Glutamine <=> Pyridoxal phosphate + L-Glutamate + 3 H2O + Orthophosphate (R10089, EC 4.3.3.6). Catalysed by pyridoxal 5'-phosphate synthase pdxS subunit: pdxS (MUS_0013); pyridoxal 5'-phosphate synthase pdxT subunit: pdxT (MUS_0014).
* O-Phospho-4-hydroxy-L-threonine => 4-Hydroxy-L-threonine. O-Phospho-4-hydroxy-L-threonine + H2O <=> 4-Hydroxy-L-threonine + Orthophosphate (R05086, EC 4.2.3.1). Catalysed by threonine synthase: thrC (MUS_3525).
* Pyridoxal => Pyridoxal phosphate. ATP + Pyridoxal <=> ADP + Pyridoxal phosphate (R00174, EC 2.7.1.35). Catalysed by pyridoxine kinase: thiD1 (MUS_4189).
* Pyridoxine => Pyridoxine phosphate. ATP + Pyridoxine <=> ADP + Pyridoxine phosphate (R01909, EC 2.7.1.35). Catalysed by pyridoxine kinase: thiD1.
* Pyridoxamine => Pyridoxamine phosphate. ATP + Pyridoxamine <=> ADP + Pyridoxamine phosphate (R02493, EC 2.7.1.35). Catalysed by pyridoxine kinase: thiD1.

[Compounds on the reference map, across all species]
Pyridoxal phosphate; L-Glutamine; D-Ribose 5-phosphate; D-Glyceraldehyde 3-phosphate; Succinate semialdehyde; Pyridoxal; Glycolaldehyde; D-Erythrose 4-phosphate; Pyridoxine; Pyridoxamine; Pyridoxine phosphate; Pyridoxamine phosphate; 4-Pyridoxate; 4-Pyridoxolactone; 2-(Acetamidomethylene)succinate; 3-Hydroxy-2-methylpyridine-5-carboxylate; 4-Phospho-D-erythronate; 2-(Hydroxymethyl)-4-oxobutanoate; 3-Hydroxy-2-methylpyridine-4,5-dicarboxylate; 2-(Hydroxymethyl)-3-(acetamidomethylene)succinate; 3-Hydroxy-4-hydroxymethyl-2-methylpyridine-5-carboxylate; 2-Methyl-3-hydroxy-5-formylpyridine-4-carboxylate; Isopyridoxal; 5-Pyridoxolactone; 2-Oxo-3-hydroxy-4-phosphobutanoate; O-Phospho-4-hydroxy-L-threonine; 4-Hydroxy-L-threonine; 2-Amino-3-oxo-4-phosphonooxybutyrate; 3-Amino-2-oxopropyl phosphate

[Modules complete in this genome]
* Pyridoxal phosphate biosynthesis, R5P + glyceraldehyde-3P + glutamine => pyridoxal-P (M00916)

[Related pathways]
* Glycolysis / Gluconeogenesis; Pentose phosphate pathway; Glyoxylate and dicarboxylate metabolism; Butanoate metabolism; Thiamine metabolism
